Pentose phosphate pathway in Megasphaera paucivorans

Class: Carbohydrate degradation. Proteins placed by automatic annotation (unreviewed entries).

Sub-pathway: D-glyceraldehyde 3-phosphate and beta-D-fructose 6-phosphate from D-ribose 5-phosphate and D-xylulose 5-phosphate (non-oxidative stage)
Step 2 of 3: transaldolase (EC 2.2.1.2). Genes: tal (SAMN05660299_00901, A0A1G9TD19)
  D-sedoheptulose 7-phosphate + D-glyceraldehyde 3-phosphate = D-erythrose 4-phosphate + beta-D-fructose 6-phosphate [RHEA:17053]

Sub-pathway: D-ribulose 5-phosphate from D-glucose 6-phosphate (oxidative stage)
Step 3 of 3: phosphogluconate dehydrogenase (NADP(+)-dependent, decarboxylating) (EC 1.1.1.44). Genes: SAMN05660299_00329 (A0A1G9R0P5)
  6-phospho-D-gluconate + NADP(+) = D-ribulose 5-phosphate + CO2 + NADPH [RHEA:10116]
